IMP biosynthesis via salvage pathway in Spiroplasma corruscae

Class: Purine metabolism. Proteins placed by automatic annotation (unreviewed entries).

Sub-pathway: IMP from hypoxanthine
Step 1 of 1: hypoxanthine phosphoribosyltransferase (EC 2.4.2.8). Genes: hprT (SCORR_v1c08580, A0A222EQ18)
  GMP + diphosphate = guanine + 5-phospho-alpha-D-ribose 1-diphosphate [RHEA:25424]
  IMP + diphosphate = hypoxanthine + 5-phospho-alpha-D-ribose 1-diphosphate [RHEA:17973]
